# Cytoskeleton organisation > actin and tubulin folding > CCT chaperonin folding complex > subunit epsilon (CCT5)

Organism: Chenopodium quinoa
Source: MapMan bin assignment (MapMan store resource 546)

Genes assigned to this bin (2):
- aur62005529-ra
- aur62024208-ra

Identifier: 20.3.1.5
Parent bin: Cytoskeleton organisation > actin and tubulin folding > CCT chaperonin folding complex
